Organism: Aureobasidium pullulans EXF-150. Proteins placed by automatic annotation (unreviewed entries).

Member: sphingolipid 4-desaturase (EC 1.14.19.17). Genes: M438DRAFT_372355 (A0A074Y1K6)
  an N-acylsphinganine + 2 Fe(II)-[cytochrome b5] + O2 + 2 H(+) = an N-acylsphing-4-enine + 2 Fe(III)-[cytochrome b5] + 2 H2O [RHEA:46544]
Other members. Genes: M438DRAFT_341796 (A0A074Y2I7), M438DRAFT_293048 (A0A074YI14)

Pathway: sphingolipid metabolism (lipid metabolism) in Aureobasidium pullulans EXF-150.
